7,8-dihydroneopterin triphosphate biosynthesis in Urbifossiella limnaea

Class: Cofactor biosynthesis. Proteins placed by automatic annotation (unreviewed entries).

Sub-pathway: 7,8-dihydroneopterin triphosphate from GTP
Step 1 of 1: GTP cyclohydrolase I (EC 3.5.4.16). Genes: folE (ETAA1_45590, A0A517XYJ5)
  GTP + H2O = 7,8-dihydroneopterin 3'-triphosphate + formate + H(+) [RHEA:17473]
